S-adenosyl-L-methionine biosynthesis in Nonomuraea aridisoli

Class: Amino-acid biosynthesis. Proteins placed by automatic annotation (unreviewed entries).

Sub-pathway: S-adenosyl-L-methionine from L-methionine
Step 1 of 1: methionine adenosyltransferase (EC 2.5.1.6). Genes: metK (C1J01_06340, A0A2W2EGE3)
  L-methionine + ATP + H2O = S-adenosyl-L-methionine + phosphate + diphosphate [RHEA:21080]
